Glyoxylate cycle in Ureibacillus endophyticus

Class: Carbohydrate metabolism. Proteins placed by automatic annotation (unreviewed entries).

Sub-pathway: (S)-malate from isocitrate
Step 2 of 2: malate synthase (EC 2.3.3.9). Genes: glcB (D8M03_07605, A0A494Z4I0)
  glyoxylate + acetyl-CoA + H2O = (S)-malate + CoA + H(+) [RHEA:18181]
